A KEGG organism pathway
Organism: Primulina tabacum (Eukaryotes > Plants > Eudicots > African violet family)
Projected from a reference pathway through KEGG orthologs, so not all of it need apply to this organism.
Only part of this genome's gene assignments is listed here.

[Genes]
142529887: DNA replication licensing factor MCM5 [K02209; EC 5.6.2.3]
142556532: DNA replication licensing factor MCM7-like [K02210; EC 5.6.2.3]
142537010: DNA polymerase alpha subunit A [K02320; EC 2.7.7.7]
142525180: DNA polymerase alpha subunit B [K02321]
142553557: DNA polymerase epsilon subunit 1 [K02324; EC 2.7.7.7]
142520728: DNA polymerase epsilon subunit 2 [K02325; EC 2.7.7.7]
142539213: DNA polymerase epsilon subunit 3 [K02326; EC 2.7.7.7]
142536886: DNA polymerase delta subunit 1 [K02327; EC 2.7.7.7]
142529213: DNA polymerase delta subunit 2 [K02328]
142522193: DNA polymerase I [K02335; EC 2.7.7.7]
142517758: DNA replication licensing factor MCM2 [K02540; EC 5.6.2.3]
142555951: DNA replication licensing factor MCM3 [K02541; EC 5.6.2.3]
142506130: DNA primase large subunit [K02685]
142518556: uncharacterized protein LOC142518556 [K03504]
142524240: uncharacterized protein LOC142524240 [K03505]
142532682: uncharacterized protein LOC142532682 [K03505]
142534090: flap endonuclease 1 isoform X1 [K04799; EC 3.1.-.-]
142555085: proliferating cell nuclear antigen [K04802]
142542954: LOW QUALITY PROTEIN: replication protein A 70 kDa DNA-binding subunit A-like [K07466]
142537923: ribonuclease H2 subunit A [K10743; EC 3.1.26.4]
142533420: ribonuclease H2 subunit C [K10745]
142528928: DNA ligase 1 [K10747; EC 6.5.1.1, 6.5.1.6, 6.5.1.7]
142539241: replication factor C subunit 1 [K10754]
142519781: replication factor C subunit 3-like [K10756]
142529168: replication factor C subunit 3 [K10756]
142529897: replication factor C subunit 3-like isoform X1 [K10756]

This pathway is DNA replication - Primulina tabacum.
KEGG pathway ptab03030
Class: Genetic Information Processing > Replication and repair
